Organism: Zymomonas mobilis subsp. mobilis ATCC 10988. Proteins placed by automatic annotation (unreviewed entries).

Member: D-alanine--D-alanine ligase (EC 6.3.2.4). Genes: ddl (Zmob_0460, A0A0H3FX34)
  2 D-alanine + ATP = D-alanyl-D-alanine + ADP + phosphate + H(+) [RHEA:11224]
Member: UDP-N-acetylmuramate dehydrogenase (EC 1.3.1.98). Genes: murB (Zmob_0461, A0A0H3G0M2)
  UDP-N-acetyl-alpha-D-muramate + NADP(+) = UDP-N-acetyl-3-O-(1-carboxyvinyl)-alpha-D-glucosamine + NADPH + H(+) [RHEA:12248]
Member: glutamate racemase (EC 5.1.1.3). Genes: murI (Zmob_0133, A0A0H3FZJ1)
  L-glutamate = D-glutamate [RHEA:12813]
Member: UDP-N-acetylmuramoyl-L-alanine--D-glutamate ligase (EC 6.3.2.9). Genes: murD (Zmob_0465, A0A0H3FX39)
  UDP-N-acetyl-alpha-D-muramoyl-L-alanine + D-glutamate + ATP = UDP-N-acetyl-alpha-D-muramoyl-L-alanyl-D-glutamate + ADP + phosphate + H(+) [RHEA:16429]
Member: UDP-N-acetylglucosamine 1-carboxyvinyltransferase (EC 2.5.1.7). Genes: murA (Zmob_1415, A0A0H3FZK0)
  phosphoenolpyruvate + UDP-N-acetyl-alpha-D-glucosamine = UDP-N-acetyl-3-O-(1-carboxyvinyl)-alpha-D-glucosamine + phosphate [RHEA:18681]
Member: UDP-N-acetylmuramate--L-alanine ligase (EC 6.3.2.8). Genes: murC (Zmob_0462, A0A0H3G0U9)
  UDP-N-acetyl-alpha-D-muramate + L-alanine + ATP = UDP-N-acetyl-alpha-D-muramoyl-L-alanine + ADP + phosphate + H(+) [RHEA:23372]
Member: UDP-N-acetylmuramoyl-L-alanyl-D-glutamate--2,6-diaminopimelate ligase (EC 6.3.2.13). Genes: murE (Zmob_0468, A0A0H3FWY9)
  UDP-N-acetyl-alpha-D-muramoyl-L-alanyl-D-glutamate + meso-2,6-diaminopimelate + ATP = UDP-N-acetyl-alpha-D-muramoyl-L-alanyl-gamma-D-glutamyl-meso-2,6-diaminopimelate + ADP + phosphate + H(+) [RHEA:23676]
Member: peptidoglycan glycosyltransferase (EC 2.4.99.28). Genes: Zmob_0642 (A0A0H3FXG6), mtgA (Zmob_0346, A0A0H3G088), mrdB (Zmob_0901, A0A0H3G227), Zmob_1025 (A0A0H3G2C9)
  [GlcNAc-(1->4)-Mur2Ac(oyl-L-Ala-gamma-D-Glu-L-Lys-D-Ala-D-Ala)](n)-di-trans,octa-cis-undecaprenyl diphosphate + beta-D-GlcNAc-(1->4)-Mur2Ac(oyl-L-Ala-gamma-D-Glu-L-Lys-D-Ala-D-Ala)-di-trans,octa-cis-undecaprenyl diphosphate = [GlcNAc-(1->4)-Mur2Ac(oyl-L-Ala-gamma-D-Glu-L-Lys-D-Ala-D-Ala)](n+1)-di-trans,octa-cis-undecaprenyl diphosphate + di-trans,octa-cis-undecaprenyl diphosphate + H(+) [RHEA:23708]
Member: UDP-N-acetylmuramoyl-tripeptide--D-alanyl-D-alanine ligase (EC 6.3.2.10). Genes: murF (Zmob_0467, A0A0H3G0V4)
  D-alanyl-D-alanine + UDP-N-acetyl-alpha-D-muramoyl-L-alanyl-gamma-D-glutamyl-meso-2,6-diaminopimelate + ATP = UDP-N-acetyl-alpha-D-muramoyl-L-alanyl-gamma-D-glutamyl-meso-2,6-diaminopimeloyl-D-alanyl-D-alanine + ADP + phosphate + H(+) [RHEA:28374]
Member: phospho-N-acetylmuramoyl-pentapeptide-transferase (EC 2.7.8.13). Genes: mraY (Zmob_0466, A0A0H3G0M5)
  UDP-N-acetyl-alpha-D-muramoyl-L-alanyl-gamma-D-glutamyl-meso-2,6-diaminopimeloyl-D-alanyl-D-alanine + di-trans,octa-cis-undecaprenyl phosphate = di-trans,octa-cis-undecaprenyl diphospho-N-acetyl-alpha-D-muramoyl-L-alanyl-D-glutamyl-meso-2,6-diaminopimeloyl-D-alanyl-D-alanine + UMP [RHEA:28386]
Member: undecaprenyldiphospho-muramoylpentapeptide beta-N-acetylglucosaminyltransferase (EC 2.4.1.227). Genes: murG (Zmob_0463, A0A0H3FWY3)
  di-trans,octa-cis-undecaprenyl diphospho-N-acetyl-alpha-D-muramoyl-L-alanyl-D-glutamyl-meso-2,6-diaminopimeloyl-D-alanyl-D-alanine + UDP-N-acetyl-alpha-D-glucosamine = di-trans,octa-cis-undecaprenyl diphospho-[N-acetyl-alpha-D-glucosaminyl-(1->4)]-N-acetyl-alpha-D-muramoyl-L-alanyl-D-glutamyl-meso-2,6-diaminopimeloyl-D-alanyl-D-alanine + UDP + H(+) [RHEA:31227]
Other members. Genes: Zmob_0231 (A0A0H3FW88), murJ (Zmob_1500, A0A0H3G3G1), Zmob_1381 (A0A0H3G7T1)

Pathway: peptidoglycan biosynthesis (cell wall biogenesis) in Zymomonas mobilis subsp. mobilis ATCC 10988.
